A KEGG organism pathway
Organism: Bacillus amyloliquefaciens XH7 (Prokaryotes > Bacteria > Bacilli > Bacillus)
Derived from the reference map by orthology, which does not show that the pathway is active here.

Genes:
dnaE (BAXH7_02940): DNA polymerase III (alpha subunit) [K02337; EC 2.7.7.7]
polC (BAXH7_01803): DNA polymerase III PolC [K03763; EC 2.7.7.7]
dnaX (BAXH7_00022): DNA polymerase III subunits gamma and tau [K02343; EC 2.7.7.7]
holB (BAXH7_00035): DNA polymerase III subunit delta' [K02341; EC 2.7.7.7]
holA (BAXH7_02677): DNA polymerase III subunit delta [K02340; EC 2.7.7.7]
dnaN (BAXH7_00002): DNA polymerase III subunit beta [K02338; EC 2.7.7.7]
dnaC (BAXH7_04178): replicative DNA helicase [K02314; EC 5.6.2.3]
BAXH7_01362: putative DNA primase [K02316; EC 2.7.7.101]
dnaG (BAXH7_02642): DNA primase [K02316; EC 2.7.7.101]
ywpH (BAXH7_03766): putative single-strand DNA-binding protein [K03111]
ssb (BAXH7_04221): single-strand DNA-binding protein (Helix-destabilizing protein) [K03111]
BAXH7_01304: hypothetical protein [K03469; EC 3.1.26.4]
ypdQ (BAXH7_01423): putative ribonuclease H [K03469; EC 3.1.26.4]
ypeP (BAXH7_01425): putative ribonuclease [K03469; EC 3.1.26.4]
rnhB (BAXH7_01856): ribonuclease HII [K03470; EC 3.1.26.4]
rnhC (BAXH7_02880): ribonuclease HIII [K03471; EC 3.1.26.4]
BAXH7_02925: DNA polymerase I [K02335; EC 2.7.7.7]
ligA (BAXH7_00650): NAD-dependent DNA ligase LigA [K01972; EC 6.5.1.2]

Name of this pathway: DNA replication - Bacillus amyloliquefaciens XH7
KEGG pathway bxh03030
Class: Genetic Information Processing > Replication and repair
